L-valine biosynthesis in Flavobacterium hiemivividum

Class: Amino-acid biosynthesis. Proteins placed by automatic annotation (unreviewed entries).

Sub-pathway: L-valine from pyruvate
Step 1 of 4: acetolactate synthase (EC 2.2.1.6). Genes: ilvN (E0F98_09810, A0A4R5CT35), ilvB (E0F98_09815, A0A4R5D0S7)
  2 pyruvate + H(+) = (2S)-2-acetolactate + CO2 [RHEA:25249]
Step 3 of 4: dihydroxy-acid dehydratase (EC 4.2.1.9). Genes: ilvD (E0F98_09820, A0A4R5CYW4)
  (2R,3R)-2,3-dihydroxy-3-methylpentanoate = (S)-3-methyl-2-oxopentanoate + H2O [RHEA:27694]
  (2R)-2,3-dihydroxy-3-methylbutanoate = 3-methyl-2-oxobutanoate + H2O [RHEA:24809]

Not placed at a step:
Other members. Genes: ilvC (E0F98_09805, A0A4R5CXH2)
